Starch and sucrose metabolism - Salipiger profundus
KEGG pathway tpro00500
Organism: Salipiger profundus (Prokaryotes > Bacteria > Alphaproteobacteria > Salipiger)
Genes are placed on KEGG's reference pathway by orthology. The organism may not use every step.
Class: Metabolism > Carbohydrate metabolism

[Trehalose biosynthesis, D-glucose-1P => trehalose (module M00565, complete in this genome)]
Step 1: D-Glucose 1-phosphate => ADP-glucose. ATP + D-Glucose 1-phosphate <=> Diphosphate + ADP-glucose (R00948, EC 2.7.7.27). Catalysed by glucose-1-phosphate adenylyltransferase: Ga0080559_TMP1459, Ga0080559_TMP3995.
Step 2: ADP-glucose => Amylose. ADP-glucose + Amylose <=> ADP + Amylose (R02421, EC 2.4.1.21). Catalysed by starch synthase: Ga0080559_TMP3994.
Step 3: Amylose <=> Starch (R02110, EC 2.4.1.18). Catalysed by 1,4-alpha-glucan branching enzyme: Ga0080559_TMP3996.
Step 4: Starch => Maltodextrin. Starch + n H2O <=> (n+1) Maltodextrin (R11261, EC 3.2.1.68). Catalysed by isoamylase: Ga0080559_TMP1828, Ga0080559_TMP3993.
Step 5: Maltodextrin <=> 1-alpha-D-[(1->4)-alpha-D-Glucosyl](n-1)-alpha-D-glucopyranoside (R01824, EC 5.4.99.15). Catalysed by (1->4)-alpha-D-glucan 1-alpha-D-glucosylmutase: Ga0080559_TMP1826.
Step 6: 1-alpha-D-[(1->4)-alpha-D-Glucosyl](n-1)-alpha-D-glucopyranoside => alpha,alpha-Trehalose. 1-alpha-D-[(1->4)-alpha-D-Glucosyl](n-1)-alpha-D-glucopyranoside + H2O <=> alpha,alpha-Trehalose + Maltodextrin (R11256, EC 3.2.1.141). Catalysed by maltooligosyltrehalose trehalohydrolase: Ga0080559_TMP1827.

[Glycogen biosynthesis, glucose-1P => glycogen/starch (module M00854, complete in this genome)]
Step 1: D-Glucose 1-phosphate => UDP-glucose. UTP + D-Glucose 1-phosphate <=> Diphosphate + UDP-glucose (R00289, EC 2.7.7.9). Catalysed by UTP--glucose-1-phosphate uridylyltransferase: Ga0080559_TMP1659, Ga0080559_TMP4077.
Step 2: UDP-glucose => Amylose. UDP-glucose + Amylose <=> UDP + Amylose (R00292, EC 2.4.1.11). Catalysed by glycogen synthase: Ga0080559_TMP2004.
Step 3: From the substrate of step 1: D-Glucose 1-phosphate => ADP-glucose. Reaction R00948 (Ga0080559_TMP1459, Ga0080559_TMP3995), as in step 1 of module M00565.
Step 4: ADP-glucose => Amylose. Reaction R02421 (Ga0080559_TMP3994), as in step 2 of module M00565.
Step 5: Amylose => Starch. Reaction R02110 (Ga0080559_TMP3996), as in step 3 of module M00565.

[Glycogen degradation, glycogen => glucose-6P (module M00855, partly present)]
Step 1: Starch => D-Glucose 1-phosphate. Starch + Orthophosphate <=> Amylose + D-Glucose 1-phosphate (R02111, EC 2.4.1.1). Catalysed by glycogen phosphorylase: Ga0080559_TMP3997; 4-alpha-glucanotransferase: Ga0080559_TMP3992.
Step 2: D-Glucose 1-phosphate <=> D-Glucose 6-phosphate (R08639, EC 5.4.2.2). Catalysed by phosphoglucomutase: Ga0080559_TMP3991.

[Further reactions]
D-Glucose => D-Glucose 6-phosphate. ATP + D-Glucose <=> ADP + D-Glucose 6-phosphate (R00299, EC 2.7.1.2). Catalysed by glucokinase: Ga0080559_TMP3998.
D-Glucose 6-phosphate <=> D-Fructose 6-phosphate (R00771, EC 5.3.1.9). Catalysed by glucose-6-phosphate isomerase: Ga0080559_TMP4261.
Cellobiose => D-Glucose. Cellobiose + H2O <=> 2 D-Glucose (R00306, EC 3.2.1.21). Catalysed by beta-glucosidase: Ga0080559_TMP3999.
Cellodextrin => Cellobiose + D-Glucose. Cellodextrin + (n-2) H2O <=> (n-2) D-Glucose + Cellobiose (R02887, EC 3.2.1.21). Catalysed by beta-glucosidase: Ga0080559_TMP3999.
Maltose => D-Glucose. Maltose + H2O <=> 2 D-Glucose (R00028, EC 3.2.1.20). Catalysed by alpha-glucosidase: Ga0080559_TMP3287, Ga0080559_TMP385, Ga0080559_TMP4004.
Maltose => D-Glucose + Amylose. Amylose + n D-Glucose <=> n Maltose (R05196, EC 2.4.1.25). Catalysed by 4-alpha-glucanotransferase: Ga0080559_TMP3992.
Dextrin => D-Glucose. Dextrin + H2O <=> D-Glucose + Dextrin (R01791, EC 3.2.1.10). Catalysed by oligo-1,6-glucosidase: Ga0080559_TMP3293.
Sucrose => D-Glucose + D-Fructose. Sucrose + H2O <=> D-Fructose + D-Glucose (R00801, EC 3.2.1.10, 3.2.1.20). Catalysed by oligo-1,6-glucosidase: Ga0080559_TMP3293; alpha-glucosidase: Ga0080559_TMP3287, Ga0080559_TMP385, Ga0080559_TMP4004.
D-Fructose => D-Fructose 6-phosphate. ATP + D-Fructose <=> ADP + D-Fructose 6-phosphate (R00760, EC 2.7.1.4). Catalysed by fructokinase: Ga0080559_TMP2658.
Sucrose <=> D-Fructose + D-Glucose 1-phosphate. Sucrose + Orthophosphate <=> D-Fructose + D-Glucose 1-phosphate (R00803, EC 2.4.1.7). Catalysed by sucrose phosphorylase: Ga0080559_TMP4048.
Isomaltose => D-Glucose. Isomaltose + H2O <=> alpha-D-Glucose + D-Glucose (R01718, EC 3.2.1.10). Catalysed by oligo-1,6-glucosidase: Ga0080559_TMP3293.
UDP-glucose => Cellulose. UDP-glucose + Cellulose <=> UDP + Cellulose (R02889, EC 2.4.1.12). Catalysed by cellulose synthase (UDP-forming): Ga0080559_TMP2107.
beta-D-Glucoside => D-Glucose. beta-D-Glucoside + H2O <=> D-Glucose + ROH (R03527, EC 3.2.1.21). Catalysed by beta-glucosidase: Ga0080559_TMP3999.

[Modules complete in this genome]
Trehalose biosynthesis, D-glucose-1P => trehalose (M00565)
Glycogen biosynthesis, glucose-1P => glycogen/starch (M00854)
